Organism: Ephemeroptericola cinctiostellae. Proteins placed by automatic annotation (unreviewed entries).

Sub-pathway: protein N(6)-(lipoyl)lysine from octanoyl-[acyl-carrier-protein]
Step 1 of 2: lipoyl(octanoyl) transferase (EC 2.3.1.181). Genes: lipB (DTO96_101995, A0A345DD11)
  octanoyl-[ACP] + L-lysyl-[protein] = N(6)-octanoyl-L-lysyl-[protein] + holo-[ACP] + H(+) [RHEA:17665]
Step 2 of 2: lipoyl synthase (EC 2.8.1.8). Genes: lipA (DTO96_101994, A0A345DD10)
  [[Fe-S] cluster scaffold protein carrying a second [4Fe-4S](2+) cluster] + N(6)-octanoyl-L-lysyl-[protein] + 2 oxidized [2Fe-2S]-[ferredoxin] + 2 S-adenosyl-L-methionine + 4 H(+) = [[Fe-S] cluster scaffold protein] + N(6)-[(R)-dihydrolipoyl]-L-lysyl-[protein] + 4 Fe(3+) + 2 hydrogen sulfide + 2 5'-deoxyadenosine + 2 L-methionine + 2 reduced [2Fe-2S]-[ferredoxin] [RHEA:16585]

Pathway: protein lipoylation via endogenous pathway (protein modification) in Ephemeroptericola cinctiostellae.
